Pathway: Peroxisome - Nitrosomonas stercoris
KEGG pathway nst04146
Organism: Nitrosomonas stercoris (Prokaryotes > Bacteria > Betaproteobacteria > Nitrosomonas)
The steps and any description are KEGG's general ones. This genome's genes are matched to them by orthology.
Class: Cellular Processes > Transport and catabolism

## Genes
Nstercoris_01384: long-chain-fatty-acid--CoA ligase FadD15 [K01897; EC 6.2.1.3]
Nstercoris_01087: (S)-ureidoglycine--glyoxylate transaminase [K00830; EC 2.6.1.44, 2.6.1.45, 2.6.1.51]
Nstercoris_01757: isocitrate dehydrogenase [NADP] [K00031; EC 1.1.1.42]
Nstercoris_00234: catalase [K03781; EC 1.11.1.6]
Nstercoris_01975: superoxide dismutase [Fe] [K04564; EC 1.15.1.1]
